Glycerol degradation via glycerol kinase pathway in Flavilitoribacter nigricans DSM 23189 = NBRC 102662

Class: Polyol metabolism. Proteins placed by automatic annotation (unreviewed entries).

Sub-pathway: sn-glycerol 3-phosphate from glycerol
Step 1 of 1: glycerol kinase (EC 2.7.1.30). Genes: glpK (CRP01_05120, A0A2D0NG54)
  glycerol + ATP = sn-glycerol 3-phosphate + ADP + H(+) [RHEA:21644]
